LPS lipid A biosynthesis in Sandarakinorhabdus cyanobacteriorum

Class: Bacterial outer membrane biogenesis. Proteins placed by automatic annotation (unreviewed entries).

Member: UDP-N-acetylglucosamine diphosphorylase (EC 2.7.7.23); glucosamine-1-phosphate N-acetyltransferase (EC 2.3.1.157). Genes: glmU (CHU93_12170, A0A255YB63)
  N-acetyl-alpha-D-glucosamine 1-phosphate + UTP + H(+) = UDP-N-acetyl-alpha-D-glucosamine + diphosphate [RHEA:13509]
  alpha-D-glucosamine 1-phosphate + acetyl-CoA = N-acetyl-alpha-D-glucosamine 1-phosphate + CoA + H(+) [RHEA:13725]
